Organism: Pasteurella dagmatis ATCC 43325. Proteins placed by automatic annotation (unreviewed entries).

Sub-pathway: 2-amino-4-hydroxy-6-hydroxymethyl-7,8-dihydropteridine diphosphate from 7,8-dihydroneopterin triphosphate
Step 3 of 4: dihydroneopterin aldolase (EC 4.1.2.25); 7,8-dihydroneopterin epimerase (EC 5.1.99.8). Genes: folB (HMPREF0621_0031, C9PM07)
  7,8-dihydroneopterin = 6-hydroxymethyl-7,8-dihydropterin + glycolaldehyde [RHEA:10540]
  7,8-dihydroneopterin = 7,8-dihydromonapterin [RHEA:45328]

Sub-pathway: 7,8-dihydrofolate from 2-amino-4-hydroxy-6-hydroxymethyl-7,8-dihydropteridine diphosphate and 4-aminobenzoate
Step 1 of 2: dihydropteroate synthase (EC 2.5.1.15). Genes: folP (HMPREF0621_1272, C9PQ90)
  (7,8-dihydropterin-6-yl)methyl diphosphate + 4-aminobenzoate = 7,8-dihydropteroate + diphosphate [RHEA:19949]
Step 2 of 2: tetrahydrofolate synthase (EC 6.3.2.17); dihydrofolate synthase (EC 6.3.2.12). Genes: folC (HMPREF0621_1381, C9PQV7)
  (6S)-5,6,7,8-tetrahydrofolyl-(gamma-L-Glu)(n) + L-glutamate + ATP = (6S)-5,6,7,8-tetrahydrofolyl-(gamma-L-Glu)(n+1) + ADP + phosphate + H(+) [RHEA:10580]
  7,8-dihydropteroate + L-glutamate + ATP = 7,8-dihydrofolate + ADP + phosphate + H(+) [RHEA:23584]
  10-formyltetrahydrofolyl-(gamma-L-Glu)(n) + L-glutamate + ATP = 10-formyltetrahydrofolyl-(gamma-L-Glu)(n+1) + ADP + phosphate + H(+) [RHEA:51904]
  (6R)-5,10-methylenetetrahydrofolyl-(gamma-L-Glu)(n) + L-glutamate + ATP = (6R)-5,10-methylenetetrahydrofolyl-(gamma-L-Glu)(n+1) + ADP + phosphate + H(+) [RHEA:51912]

Sub-pathway: 5,6,7,8-tetrahydrofolate from 7,8-dihydrofolate
Step 1 of 1: dihydrofolate reductase (EC 1.5.1.3). Genes: folA (HMPREF0621_0163, C9PMD9)
  (6S)-5,6,7,8-tetrahydrofolate + NADP(+) = 7,8-dihydrofolate + NADPH + H(+) [RHEA:15009]

Not placed at a step:
Other members. Genes: folK (HMPREF0621_1656, C9PRN2)

Pathway: tetrahydrofolate biosynthesis (cofactor biosynthesis) in Pasteurella dagmatis ATCC 43325.
